Organism: Spelaeicoccus albus. Proteins placed by automatic annotation (unreviewed entries).

Member: UDP-glucose--hexose-1-phosphate uridylyltransferase (EC 2.7.7.12). Genes: BJY26_000467 (A0A7Z0CZB4)
  alpha-D-galactose 1-phosphate + UDP-alpha-D-glucose = alpha-D-glucose 1-phosphate + UDP-alpha-D-galactose [RHEA:13989]
Member: UDP-glucose 4-epimerase (EC 5.1.3.2). Genes: BJY26_000769 (A0A7Z0AB89), BJY26_002242 (A0A7Z0D323)
  UDP-alpha-D-glucose = UDP-alpha-D-galactose [RHEA:22168]

Pathway: galactose metabolism (carbohydrate metabolism) in Spelaeicoccus albus.
